Glycine betaine biosynthesis III

Organism: Olea europaea var. sylvestris
Source: Plant Reactome R-OES-1119579

Inferred computationally, by protein orthology, from the curated rice pathway; names of forms and residue numbers follow that pathway's proteins.

Parent pathway: Amino acid biosynthesis

Steps:

Reaction 1: betaine-aldehyde dehydrogenase
Equation: BETALD + NAD+ + H2O => BET + NADH
Takes place in: chloroplast
Enzyme or catalyst: Homologues of BADH2, betaine-aldehyde dehydrogenase (NAD+) activity (EC 1.2.1.8)
Where:
  BETALD = betaine aldehyde
  BET = glycine betaine
  Homologues of BADH2 = any of OE9A022024, OE9A068362, OE9A088989

Participating genes (3): OE9A022024, OE9A068362, OE9A088989